A KEGG organism pathway
Organism: Fructilactobacillus ixorae (Prokaryotes > Bacteria > Bacilli > Fructilactobacillus)
Derived from the reference map by orthology, which does not show that the pathway is active here.

Reaction sequence 1:
1. Pantothenate => D-4'-Phosphopantothenate. ATP + Pantothenate <=> ADP + D-4'-Phosphopantothenate (R03018, EC 2.7.1.33). Catalysed by type I pantothenate kinase: coaA (M8332_05470).
2. D-4'-Phosphopantothenate => (R)-4'-Phosphopantothenoyl-L-cysteine. CTP + D-4'-Phosphopantothenate + L-Cysteine <=> CMP + Diphosphate + (R)-4'-Phosphopantothenoyl-L-cysteine (R04231, EC 6.3.2.5). Catalysed by phosphopantothenoylcysteine decarboxylase / phosphopantothenate---cysteine ligase: coaBC (M8332_03300).
3. (R)-4'-Phosphopantothenoyl-L-cysteine => Pantetheine 4'-phosphate. (R)-4'-Phosphopantothenoyl-L-cysteine <=> Pantetheine 4'-phosphate + CO2 (R03269, EC 4.1.1.36). Catalysed by phosphopantothenoylcysteine decarboxylase / phosphopantothenate---cysteine ligase: coaBC.
4. Pantetheine 4'-phosphate <=> Dephospho-CoA. ATP + Pantetheine 4'-phosphate <=> Diphosphate + Dephospho-CoA (R03035, EC 2.7.7.3). Catalysed by pantetheine-phosphate adenylyltransferase: coaD (M8332_04365).
5. Dephospho-CoA => CoA. ATP + Dephospho-CoA <=> ADP + CoA (R00130, EC 2.7.1.24). Catalysed by dephospho-CoA kinase: coaE (M8332_03035).

Further reactions:
* CoA + Apo-[acyl-carrier protein] => Acyl-carrier protein + Adenosine 3',5'-bisphosphate. CoA + Apo-[acyl-carrier protein] <=> Adenosine 3',5'-bisphosphate + Acyl-carrier protein (R01625, EC 2.7.8.-). Catalysed by 4'-phosphopantetheinyl transferase: M8332_00745.
* Pyruvate => (S)-2-Acetolactate. (S)-2-Acetolactate + CO2 <=> 2 Pyruvate (R00226, EC 2.2.1.6). Catalysed by acetolactate synthase I/II/III large subunit: alsS (M8332_02350).
* Pantetheine => Pantetheine 4'-phosphate. ATP + Pantetheine <=> ADP + Pantetheine 4'-phosphate (R02971, EC 2.7.1.33). Catalysed by type I pantothenate kinase: coaA.
* N-((R)-Pantothenoyl)-L-cysteine => (R)-4'-Phosphopantothenoyl-L-cysteine. ATP + N-((R)-Pantothenoyl)-L-cysteine <=> ADP + (R)-4'-Phosphopantothenoyl-L-cysteine (R04391, EC 2.7.1.33). Catalysed by type I pantothenate kinase: coaA.

The pathway described above: Pantothenate and CoA biosynthesis - Fructilactobacillus ixorae
KEGG pathway fix00770
Class: Metabolism > Metabolism of cofactors and vitamins

Modules complete in this genome:
* Coenzyme A biosynthesis, pantothenate => CoA (M00120)
